Pathway: Glycolysis / Gluconeogenesis - Actinobacillus succinogenes
KEGG pathway asu00010
Organism: Actinobacillus succinogenes (Prokaryotes > Bacteria > other Gammaproteobacteria > Actinobacillus)
Derived from the reference map by orthology, which does not show that the pathway is active here.
Class: Metabolism > Carbohydrate metabolism

Glycolysis is the process of converting glucose into pyruvate and generating small amounts of ATP (energy) and NADH (reducing power). It is a central pathway that produces important precursor metabolites: six-carbon compounds of glucose-6P and fructose-6P and three-carbon compounds of glycerone-P, glyceraldehyde-3P, glycerate-3P, phosphoenolpyruvate, and pyruvate. Acetyl-CoA, another important precursor metabolite, is produced by oxidative decarboxylation of pyruvate. When the enzyme genes of this pathway are examined in completely sequenced genomes, the reaction steps of three-carbon compounds from glycerone-P to pyruvate form a conserved core module, which is found in almost all organisms and which sometimes contains operon structures in bacterial genomes. Gluconeogenesis is a synthesis pathway of glucose from noncarbohydrate precursors. It is essentially a reversal of glycolysis with minor variations of alternative paths.

Gluconeogenesis, oxaloacetate => fructose-6P (module M00003, complete in this genome):
1. Oxaloacetate => Phosphoenolpyruvate. ATP + Oxaloacetate <=> ADP + Phosphoenolpyruvate + CO2 (R00341, EC 4.1.1.49). Catalysed by phosphoenolpyruvate carboxykinase (ATP): Asuc_0221.
2. Phosphoenolpyruvate <=> 2-Phospho-D-glycerate. 2-Phospho-D-glycerate <=> Phosphoenolpyruvate + H2O (R00658, EC 4.2.1.11). Catalysed by enolase 1/2/3: Asuc_2051.
3. 2-Phospho-D-glycerate <=> 3-Phospho-D-glycerate (R01518, EC 5.4.2.11). Catalysed by 2,3-bisphosphoglycerate-dependent phosphoglycerate mutase: Asuc_0572.
4. 3-Phospho-D-glycerate <=> 3-Phospho-D-glyceroyl phosphate. ATP + 3-Phospho-D-glycerate <=> ADP + 3-Phospho-D-glyceroyl phosphate (R01512, EC 2.7.2.3). Catalysed by phosphoglycerate kinase: Asuc_0535.
5. 3-Phospho-D-glyceroyl phosphate <=> D-Glyceraldehyde 3-phosphate. D-Glyceraldehyde 3-phosphate + Orthophosphate + NAD+ <=> 3-Phospho-D-glyceroyl phosphate + NADH + H+ (R01061, EC 1.2.1.12). Catalysed by glyceraldehyde 3-phosphate dehydrogenase (phosphorylating): Asuc_1027.
6. D-Glyceraldehyde 3-phosphate <=> Glycerone phosphate (R01015, EC 5.3.1.1). Catalysed by triosephosphate isomerase (TIM): Asuc_0677, Asuc_1575.
7. Glycerone phosphate + D-Glyceraldehyde 3-phosphate <=> D-Fructose 1,6-bisphosphate. D-Fructose 1,6-bisphosphate <=> Glycerone phosphate + D-Glyceraldehyde 3-phosphate (R01068, EC 4.1.2.13). Catalysed by fructose-bisphosphate aldolase, class II: Asuc_0536.
8. D-Fructose 1,6-bisphosphate => D-Fructose 6-phosphate. D-Fructose 1,6-bisphosphate + H2O <=> D-Fructose 6-phosphate + Orthophosphate (R00762, EC 3.1.3.11). Catalysed by fructose-1,6-bisphosphatase II: Asuc_0394; fructose-1,6-bisphosphatase I: Asuc_1073.

Pyruvate oxidation, pyruvate => acetyl-CoA (module M00307, complete in this genome):
1. Pyruvate + Thiamin diphosphate => 2-(alpha-Hydroxyethyl)thiamine diphosphate. Pyruvate + Thiamin diphosphate <=> 2-(alpha-Hydroxyethyl)thiamine diphosphate + CO2 (R00014, EC 1.2.4.1). Catalysed by pyruvate dehydrogenase E1 component: Asuc_0942.
2. 2-(alpha-Hydroxyethyl)thiamine diphosphate + Enzyme N6-(lipoyl)lysine <=> [Dihydrolipoyllysine-residue acetyltransferase] S-acetyldihydrolipoyllysine + Thiamin diphosphate (R03270, EC 1.2.4.1). Catalysed by pyruvate dehydrogenase E1 component: Asuc_0942.
3. [Dihydrolipoyllysine-residue acetyltransferase] S-acetyldihydrolipoyllysine <=> Acetyl-CoA + Enzyme N6-(dihydrolipoyl)lysine. Acetyl-CoA + Enzyme N6-(dihydrolipoyl)lysine <=> CoA + [Dihydrolipoyllysine-residue acetyltransferase] S-acetyldihydrolipoyllysine (R02569, EC 2.3.1.12). Catalysed by pyruvate dehydrogenase E2 component (dihydrolipoyllysine-residue acetyltransferase): Asuc_0943.
  Alternative to steps 1-3: Pyruvate => Acetyl-CoA. Pyruvate + CoA + NAD+ <=> Acetyl-CoA + CO2 + NADH + H+ (R00209, EC 1.2.1.104). Catalysed by pyruvate dehydrogenase E1 component: Asuc_0942; dihydrolipoyl dehydrogenase: Asuc_0944; pyruvate dehydrogenase E2 component (dihydrolipoyllysine-residue acetyltransferase): Asuc_0943.
4. Enzyme N6-(dihydrolipoyl)lysine <=> Enzyme N6-(lipoyl)lysine. Enzyme N6-(dihydrolipoyl)lysine + NAD+ <=> Enzyme N6-(lipoyl)lysine + NADH + H+ (R07618, EC 1.8.1.4). Catalysed by dihydrolipoyl dehydrogenase: Asuc_0944.

Glycolysis (Embden-Meyerhof pathway), glucose => pyruvate (module M00001, partly present):
1. alpha-D-Glucose => alpha-D-Glucose 6-phosphate. Reaction R01786 or R02189 or R09085. No gene is listed for this step.
2. alpha-D-Glucose 6-phosphate <=> D-Fructose 6-phosphate (R13199, EC 5.3.1.9). Catalysed by glucose-6-phosphate isomerase: Asuc_1425.
3. D-Fructose 6-phosphate => D-Fructose 1,6-bisphosphate. ATP + D-Fructose 6-phosphate <=> ADP + D-Fructose 1,6-bisphosphate (R00756, EC 2.7.1.11). Catalysed by 6-phosphofructokinase 1: Asuc_0687.
4. D-Fructose 1,6-bisphosphate <=> Glycerone phosphate + D-Glyceraldehyde 3-phosphate. Reaction R01068 (Asuc_0536), as in step 7 of module M00003.
5. Glycerone phosphate <=> D-Glyceraldehyde 3-phosphate. Reaction R01015 (Asuc_0677, Asuc_1575), as in step 6 of module M00003.
6. D-Glyceraldehyde 3-phosphate <=> 3-Phospho-D-glyceroyl phosphate. Reaction R01061 (Asuc_1027), as in step 5 of module M00003.
7. 3-Phospho-D-glyceroyl phosphate <=> 3-Phospho-D-glycerate. Reaction R01512 (Asuc_0535), as in step 4 of module M00003.
8. 3-Phospho-D-glycerate <=> 2-Phospho-D-glycerate. Reaction R01518 (Asuc_0572), as in step 3 of module M00003.
9. 2-Phospho-D-glycerate <=> Phosphoenolpyruvate. Reaction R00658 (Asuc_2051), as in step 2 of module M00003.
10. Phosphoenolpyruvate => Pyruvate. ATP + Pyruvate <=> ADP + Phosphoenolpyruvate (R00200, EC 2.7.1.40). Catalysed by pyruvate kinase: Asuc_1171.

Further reactions:
  alpha-D-Glucose <=> beta-D-Glucose (R01602, EC 5.1.3.3). Catalysed by aldose 1-epimerase: Asuc_1901.
  alpha-D-Glucose 6-phosphate <=> beta-D-Glucose 6-phosphate (R02739, EC 5.1.3.15, 5.3.1.9). Catalysed by glucose-6-phosphate 1-epimerase: Asuc_1106; glucose-6-phosphate isomerase: Asuc_1425.
  alpha-D-Glucose 6-phosphate <=> beta-D-Fructose 6-phosphate (R02740, EC 5.3.1.9). Catalysed by glucose-6-phosphate isomerase: Asuc_1425.
  Acetaldehyde <=> Acetate. Acetaldehyde + NAD+ + H2O <=> Acetate + NADH + H+ (R00710, EC 1.2.1.3). Catalysed by aldehyde dehydrogenase (NAD+): Asuc_1065.
  Ethanol <=> Acetaldehyde. Ethanol + NADP+ <=> Acetaldehyde + NADPH + H+ (R00746, EC 1.1.1.2). Catalysed by alcohol dehydrogenase (NADP+): Asuc_2099.
  Ethanol <=> Acetaldehyde. Ethanol + NAD+ <=> Acetaldehyde + NADH + H+ (R00754, EC 1.1.1.1). Catalysed by S-(hydroxymethyl)glutathione dehydrogenase / alcohol dehydrogenase: Asuc_0067; acetaldehyde dehydrogenase / alcohol dehydrogenase: Asuc_0591; alcohol dehydrogenase: Asuc_0403.
  D-Glucose => alpha-D-Glucose 6-phosphate. Protein N(pi)-phospho-L-histidine + D-Glucose <=> Protein histidine + alpha-D-Glucose 6-phosphate (R02738, EC 2.7.1.199). Catalysed by sugar PTS system EIIA component: Asuc_0127, Asuc_0996.
  Salicin => Salicin 6-phosphate. Protein N(pi)-phospho-L-histidine + Salicin <=> Protein histidine + Salicin 6-phosphate (R04394, EC 2.7.1.-). Catalysed by sugar PTS system EIIA component: Asuc_0127, Asuc_0996.
  Salicin 6-phosphate => beta-D-Glucose 6-phosphate. Salicin 6-phosphate + H2O <=> Salicyl alcohol + beta-D-Glucose 6-phosphate (R05134, EC 3.2.1.86). Catalysed by 6-phospho-beta-glucosidase: Asuc_0973.
  Arbutin => Arbutin 6-phosphate. Protein N(pi)-phospho-L-histidine + Arbutin <=> Protein histidine + Arbutin 6-phosphate (R05132, EC 2.7.1.-). Catalysed by sugar PTS system EIIA component: Asuc_0127, Asuc_0996.
  Arbutin 6-phosphate => beta-D-Glucose 6-phosphate. Arbutin 6-phosphate + H2O <=> Hydroquinone + beta-D-Glucose 6-phosphate (R05133, EC 3.2.1.86). Catalysed by 6-phospho-beta-glucosidase: Asuc_0973.

Compounds on the reference map, across all species:
Pyruvate; Acetyl-CoA; D-Glucose; Acetate; Oxaloacetate; Thiamin diphosphate; Phosphoenolpyruvate; Acetaldehyde; D-Fructose 6-phosphate; D-Glucose 1-phosphate; Glycerone phosphate; D-Glyceraldehyde 3-phosphate; (S)-Lactate; 3-Phospho-D-glycerate; beta-D-Glucose; 3-Phospho-D-glyceroyl phosphate; alpha-D-Glucose; D-Fructose 1,6-bisphosphate; Ethanol; 2-Phospho-D-glycerate; alpha-D-Glucose 6-phosphate; 2,3-Bisphospho-D-glycerate; beta-D-Glucose 6-phosphate; Salicin; 2-(alpha-Hydroxyethyl)thiamine diphosphate; Arbutin; Arbutin 6-phosphate; Salicin 6-phosphate; Enzyme N6-(lipoyl)lysine; Enzyme N6-(dihydrolipoyl)lysine; [Dihydrolipoyllysine-residue acetyltransferase] S-acetyldihydrolipoyllysine

Modules complete in this genome:
  Glycolysis, core module involving three-carbon compounds (M00002)
  Gluconeogenesis, oxaloacetate => fructose-6P (M00003)
  Pyruvate oxidation, pyruvate => acetyl-CoA (M00307)

Related pathways:
  Citrate cycle (TCA cycle); Pentose phosphate pathway; Starch and sucrose metabolism; Pyruvate metabolism; Propanoate metabolism; Carbon fixation by Calvin cycle
